Glutathione biosynthesis in Thalassovita mangrovi

Class: Sulfur metabolism. Proteins placed by automatic annotation (unreviewed entries).

Sub-pathway: glutathione from L-cysteine and L-glutamate
Step 2 of 2: glutathione synthase (EC 6.3.2.3). Genes: gshB (GR167_15045, A0A6L8LLZ9)
  gamma-L-glutamyl-L-cysteine + glycine + ATP = glutathione + ADP + phosphate + H(+) [RHEA:13557]
